MapMan bin: Cell cycle organisation > mitosis and meiosis > meiotic recombination > DNA strand exchange > RAD51c-XRCC3 accessory DSB repair heterodimer > component RAD51C
Species: Setaria italica
Database: MapMan bin assignment (PLAZA 5.0)
Identifier: 13.3.5.4.3.1
Parent bin: Cell cycle organisation > mitosis and meiosis > meiotic recombination > DNA strand exchange > RAD51c-XRCC3 accessory DSB repair heterodimer

Genes assigned to this bin (1):
- Seita.5G259300
